MapMan bin: Protein modification > phosphorylation > TKL protein kinase superfamily > RLCK-VII receptor-like protein kinase families > receptor-like protein kinase (RLCK-VIIb)
Species: Asparagus officinalis
Database: MapMan bin assignment (PLAZA 5.0)
Identifier: 18.4.1.37.2
Parent bin: Protein modification > phosphorylation > TKL protein kinase superfamily > RLCK-VII receptor-like protein kinase families

Genes assigned to this bin (1):
- evm.TU.AsparagusV1_05.2381.V1.1
